L-valine degradation in Hyaloscypha hepaticicola

Class: Amino-acid degradation. Proteins placed by automatic annotation (unreviewed entries).

Member: 3-hydroxyisobutyrate dehydrogenase (EC 1.1.1.31). Genes: NA56DRAFT_750879 (A0A2J6PY96)
  3-hydroxy-2-methylpropanoate + NAD(+) = 2-methyl-3-oxopropanoate + NADH + H(+) [RHEA:17681]
